# RNA processing > pre-mRNA splicing > spliceosome-associated non-snRNP MOS4-associated complex (MAC) > core components > component MAC3

Organism: Arabidopsis thaliana
Source: MapMan bin assignment (PLAZA 5.0)

Genes assigned to this bin (2):
- MAC3A (MOS4-associated complex 3A)
- MAC3B (MOS4-associated complex 3B)

Identifier: 16.2.5.1.4
Parent bin: RNA processing > pre-mRNA splicing > spliceosome-associated non-snRNP MOS4-associated complex (MAC) > core components
